Organism: Vreelandella maris. Proteins placed by automatic annotation (unreviewed entries).

Sub-pathway: protein N(6)-(lipoyl)lysine from octanoyl-[acyl-carrier-protein]
Step 1 of 2: lipoyl(octanoyl) transferase (EC 2.3.1.181). Genes: lipB (HUO07_11340, A0A7Y6V9D3)
  octanoyl-[ACP] + L-lysyl-[protein] = N(6)-octanoyl-L-lysyl-[protein] + holo-[ACP] + H(+) [RHEA:17665]
Step 2 of 2: lipoyl synthase (EC 2.8.1.8). Genes: lipA (HUO07_11345, A0A7Y6V9R4)
  [[Fe-S] cluster scaffold protein carrying a second [4Fe-4S](2+) cluster] + N(6)-octanoyl-L-lysyl-[protein] + 2 oxidized [2Fe-2S]-[ferredoxin] + 2 S-adenosyl-L-methionine + 4 H(+) = [[Fe-S] cluster scaffold protein] + N(6)-[(R)-dihydrolipoyl]-L-lysyl-[protein] + 4 Fe(3+) + 2 hydrogen sulfide + 2 5'-deoxyadenosine + 2 L-methionine + 2 reduced [2Fe-2S]-[ferredoxin] [RHEA:16585]

Pathway: protein lipoylation via endogenous pathway (protein modification) in Vreelandella maris.
